Pathway: Ribosome biogenesis in eukaryotes - Lucilia cuprina (Australian sheep blowfly)
KEGG pathway lcq03008
Organism: Lucilia cuprina (Australian sheep blowfly) (Eukaryotes > Animals > Insects > Diptera)
Derived from the reference map by orthology, which does not show that the pathway is active here.
Only part of this genome's gene assignments is listed here.
Class: Genetic Information Processing > Translation

Ribosomes are the cellular factories responsible for making proteins. In eukaryotes, ribosome biogenesis involves the production and correct assembly of four rRNAs and about 80 ribosomal proteins. It requires hundreds of factors not present in the mature particle. In the absence of these proteins, ribosome biogenesis is stalled and cell growth is terminated even under optimal growth conditions. The primary pre-rRNA transcript is assembled into the 90S pre-ribosome, which contains both 40S and 60S assembly factors. Within this complex, the pre-rRNA is cleaved. pre-60S ribosomes are subjected to several sequential processing steps in the nucleoplasm involving numerous assembly intermediates before it is exported to the cytoplasm and matured into the 60S ribosomal subunit. The pre-40S ribosome is matured to the small ribosomal subunit in the cytoplasm by cleavage.

## Genes
* Pop1 (111675972): ribonucleases P/MRP protein subunit POP1 [K01164; EC 3.1.26.5]
* CkIIalpha (111678282): casein kinase II subunit alpha [K03097; EC 2.7.11.1]
* CkIIbeta (111684706): casein kinase II subunit beta [K03115]
* eIF6 (111682376): translation initiation factor 6 [K03264]
* Pop5 (111688785): ribonuclease P/MRP protein subunit POP5 [K03537; EC 3.1.26.5]
* 111688765: ribonuclease P protein subunit p29 [K03538; EC 3.1.26.5]
* 124420066: ribonuclease P protein subunit p29-like [K03538; EC 3.1.26.5]
* Rpp30 (111686320): ribonuclease P protein subunit p30 [K03539; EC 3.1.26.5]
* drosha (111678582): ribonuclease 3 [K03685; EC 3.1.26.3]
* Non1 (111687706): nucleolar GTP-binding protein [K06943]
* RIOK1 (111683628): serine/threonine-protein kinase RIO1 [K07178; EC 2.7.11.1]
* RIOK2 (111687107): serine/threonine-protein kinase rio2 [K07179; EC 2.7.11.1]
* Ran (111685136): GTP-binding nuclear protein Ran [K07936]
* Rtc1 (111679969): RNA 3'-terminal phosphate cyclase-like protein [K11108]
* Gar1 (111678624): H/ACA ribonucleoprotein complex subunit 1 [K11128]
* NHP2 (111677661): H/ACA ribonucleoprotein complex subunit 2 [K11129]
* Nop10 (111675368): H/ACA ribonucleoprotein complex subunit 3 [K11130]
* Nop60B (111674641): H/ACA ribonucleoprotein complex subunit 4 [K11131; EC 5.4.99.-]
* 111684332: RNA-binding protein NOB1 [K11883]
* pcm (111680632): 5'-3' exoribonuclease 1 [K12618; EC 3.1.13.-]
* Rat1 (111678686): 5'-3' exoribonuclease 2 homolog [K12619; EC 3.1.13.-]
* hoip (111680289): U4/U6 small nuclear ribonucleoprotein SNU13 [K12845]
* 111680090: oligoribonuclease [K13288; EC 3.1.-.-]
* sbr (111684943): nuclear RNA export factor [K14284]
* Nxt1 (111685318): NTF2-related export protein 1/2 [K14285]
* emb (111691013): exportin-1 [K14290]
* 111676420: small nucleolar RNA U3 [K14483]
* 111683766: small nucleolar RNA U3 [K14483]
* 111689164: small nucleolar RNA U3 [K14483]
* 111690644: small nucleolar RNA U3 [K14483]
* l(1)G0020 (111681165): N-acetyltransferase 10 [K14521; EC 2.3.1.-]
* Rpp25 (111679213): ribonuclease P protein subunit p25-like protein [K14525; EC 3.1.26.5]
* Rpp20 (111690801): ribonuclease P protein subunit p20 [K14527; EC 3.1.26.5]
* 111689609: ribosome assembly protein 1 [K14536; EC 3.6.5.-]
* Ns2 (111680390): nuclear GTP-binding protein [K14537]
* Ns1 (111678635): nuclear GTP-binding protein [K14538]
* Ns3 (111680752): large subunit GTPase 1 [K14539; EC 3.6.1.-]
* Mat89Ba (111686837): U3 small nucleolar RNA-associated protein 22 [K14544]
* 111690878: ribosomal RNA-processing protein 7 [K14545]
* 111684371: U3 small nucleolar RNA-associated protein 5 [K14546]
* l(3)72Dn (111689771): U3 small nucleolar RNA-associated protein 4 [K14548]
* 111675150: U3 small nucleolar RNA-associated protein 15 [K14549]
* l(2)k09022 (111677837): U3 small nucleolar RNA-associated protein 10 [K14550]
* l(2)05287 (111685339): NET1-associated nuclear protein 1 (U3 small nucleolar RNA-associated protein 17) [K14552]
* wcd (111680699): U3 small nucleolar RNA-associated protein 18 [K14553]
* 111675661: U3 small nucleolar RNA-associated protein 21 [K14554]
* 111682418: U3 small nucleolar RNA-associated protein 13 [K14555]
* 111678386: U3 small nucleolar RNA-associated protein 12 [K14556]
* 111691207: periodic tryptophan protein 2 [K14558]
* 111682236: U3 small nucleolar RNA-associated protein MPP10 [K14559]
* 111678463: U3 small nucleolar ribonucleoprotein protein IMP3 [K14560]
* 111688234: U3 small nucleolar ribonucleoprotein protein IMP4 [K14561]
* Fib (111685079): rRNA 2'-O-methyltransferase fibrillarin [K14563; EC 2.1.1.-]
* Nop56 (111690382): nucleolar protein 56 [K14564]
* nop5 (111681728): nucleolar protein 58 [K14565]
* Bka (111690351): U3 small nucleolar RNA-associated protein 24 [K14566]
* 111679907: U3 small nucleolar RNA-associated protein 14 [K14567]
* 111686165: ribosomal RNA small subunit methyltransferase NEP1 [K14568; EC 2.1.1.260]
* 111683323: ribosome biogenesis protein BMS1 [K14569]
* smid (111684867): ribosome biogenesis ATPase [K14571]
* 111675913: midasin [K14572]
* 111679196: nucleolar protein 4 [K14573]
* Sbds (111677316): ribosome maturation protein SDO1 [K14574]
* 111679035: ATPase family gene 2 protein homolog A [K14575]
* Ak6 (111689079): adenylate kinase isoenzyme 6 homolog [K18532; EC 2.7.4.3]
